Organism: Trinickia fusca. Proteins placed by automatic annotation (unreviewed entries).

Sub-pathway: thiamine phosphate from 4-amino-2-methyl-5-diphosphomethylpyrimidine and 4-methyl-5-(2-phosphoethyl)-thiazole
Step 1 of 1: thiamine phosphate synthase (EC 2.5.1.3). Genes: thiE (D7S89_24140, A0A494X761)
  2-(2-carboxy-4-methylthiazol-5-yl)ethyl phosphate + 4-amino-2-methyl-5-(diphosphooxymethyl)pyrimidine + 2 H(+) = thiamine phosphate + CO2 + diphosphate [RHEA:47848]
  2-[(2R,5Z)-2-carboxy-4-methylthiazol-5(2H)-ylidene]ethyl phosphate + 4-amino-2-methyl-5-(diphosphooxymethyl)pyrimidine + 2 H(+) = thiamine phosphate + CO2 + diphosphate [RHEA:47844]
  4-methyl-5-(2-phosphooxyethyl)-thiazole + 4-amino-2-methyl-5-(diphosphooxymethyl)pyrimidine + H(+) = thiamine phosphate + diphosphate [RHEA:22328]

Sub-pathway: thiamine diphosphate from thiamine phosphate
Step 1 of 1: thiamine-phosphate kinase (EC 2.7.4.16). Genes: thiL (D7S89_08815, A0A494XUB5)
  thiamine phosphate + ATP = thiamine diphosphate + ADP [RHEA:15913]

Not placed at a step:
Member: phosphomethylpyrimidine synthase (EC 4.1.99.17). Genes: thiC (D7S89_01095, A0A494XTD4)
  5-amino-1-(5-phospho-beta-D-ribosyl)imidazole + S-adenosyl-L-methionine = 4-amino-2-methyl-5-(phosphooxymethyl)pyrimidine + CO + 5'-deoxyadenosine + formate + L-methionine + 3 H(+) [RHEA:24840]
Member: thiazole synthase (EC 2.8.1.10). Genes: thiG (D7S89_24145, A0A494WZS4)
  [ThiS sulfur-carrier protein]-C-terminal-Gly-aminoethanethioate + 2-iminoacetate + 1-deoxy-D-xylulose 5-phosphate = [ThiS sulfur-carrier protein]-C-terminal Gly-Gly + 2-[(2R,5Z)-2-carboxy-4-methylthiazol-5(2H)-ylidene]ethyl phosphate + 2 H2O + H(+) [RHEA:26297]
Other members. Genes: D7S89_07340 (A0A494XKL5), thiD (D7S89_04375, A0A494XSU3)

Pathway: thiamine diphosphate biosynthesis (cofactor biosynthesis) in Trinickia fusca.
